Pathway: Mitophagy - animal - Drosophila ananassae
KEGG pathway dan04137
Organism: Drosophila ananassae (Eukaryotes > Animals > Insects > Diptera)
Projected from a reference pathway through KEGG orthologs, so not all of it need apply to this organism.
Class: Cellular Processes > Transport and catabolism

Mitochondria act as the energy powerhouse of the cell, and are essential for eukaryotic cells to grow and function normally. However, deleterious byproducts of oxidative phosphorylation process called reactive oxidative species (ROS) lead to mitochondrial dysfunction. If the damage is too excessive to be repaired, such mitochondria are selectively recognized and targeted for degradation by a specific mode of autophagy, termed mitophagy. The loss of the mitochondrial membrane potential can induce mitophagy, involving the kinase PINK1 and the E3 ligase Parkin. PINK1 serves as the sensor for the mitochondrial depolarization and recruits Parkin, followed by ubiquitin-dependent recruitment of mitophagy receptors. There are also several PINK1/Parkin-independent mitophagy pathways, in which a group of LIR-containing receptors are required in response to different stimuli. Mitophagy contributes to the maintenance of a healthy mitochondrial network and the prevention of programmed cell death.

[Interactions and regulation (reference wiring, genes placed by orthology)]
Smurf activates the complex of RpL40 group (RpL40, RpS27A, 6493127 [UBB_C], 6503011 [UBB_C]) + Marf group (Marf, Miro, Tom70, 6495783 [FKBP8]) by ubiquitination.
6499606 [MARCH5]/6503662 [MARCH5]/6504459 [MARCH5] activates the complex of RpL40 group + Marf group by ubiquitination.
The complex of tomboy40/Tom40 + Tom70 + Tom20 + Tom7 activates sina, ari-1 and Atg6.
The complex of tomboy40/Tom40 + Tom70 + Tom20 + Tom7 activates park by phosphorylation.
ari-1 activates the complex of RpL40 group + Marf group by ubiquitination.
sina activates the complex of RpL40 group + Marf group by ubiquitination.
park activates the complex of RpL40 group + Marf group by ubiquitination.
park inhibits Marf.
Marf binds Opa1.
HUWE1 activates the complex of RpL40 group + Marf group by ubiquitination.
Mul1 activates the complex of RpL40 group + Marf group by ubiquitination.
Usp8 activates park.
Usp30 inhibits Marf group.
CkIIalpha/CkIIbeta2/CkIIbeta inhibits 6496953 [FUNDC1] by phosphorylation.
6496953 [FUNDC1] binds Atg8a/6505784 [GABARAP].
Src64B inhibits 6496953 [FUNDC1] by phosphorylation.
Pgam5 inhibits 6496953 [FUNDC1] by dephosphorylation.
BNIP3 binds Atg8a/6505784 [GABARAP].
PEK activates eIF2alpha by phosphorylation.
bsk activates Jra by phosphorylation.
6495783 [FKBP8] binds Atg8a/6505784 [GABARAP].
Mul1 binds Atg8a/6505784 [GABARAP].
6495479 [SAM50] binds Atg8a/6505784 [GABARAP].
Phb2 binds Atg8a/6505784 [GABARAP].
6493704 [MTX]/6499331 [MTX] binds Atg8a/6505784 [GABARAP].
Rabex-5 activates 6498093 [RAB5B].
The complex of Mon1 + Ccz1 activates 6499820 [RAB7A].
Tbc1d15-17 activates 6499820 [RAB7A].

[Genes]
Tom7 (6495075): mitochondrial import receptor subunit TOM7 homolog [K17771]
tomboy40 (6493916): mitochondrial import receptor subunit TOM40 homolog 2 [K11518]
Tom40 (6503715): mitochondrial import receptor subunit TOM40 homolog 1 [K11518]
Tom20 (6506253): mitochondrial import receptor subunit TOM20 homolog [K17770]
Tom70 (6498303): mitochondrial import receptor subunit TOM70 [K17768]
park (6493058): E3 ubiquitin-protein ligase parkin [K04556; EC 2.3.2.31]
6499606: E3 ubiquitin-protein ligase MARCH5 [K10660; EC 2.3.2.27]
6503662: E3 ubiquitin-protein ligase MARCH5 [K10660; EC 2.3.2.27]
6504459: E3 ubiquitin-protein ligase MARCH5 [K10660; EC 2.3.2.27]
Smurf (6494521): E3 ubiquitin-protein ligase Smurf1 [K04678; EC 2.3.2.26]
Mul1 (6507649): mitochondrial E3 ubiquitin protein ligase 1 [K15688; EC 2.3.2.27]
HUWE1 (6504593): E3 ubiquitin-protein ligase HUWE1 isoform X1 [K10592; EC 2.3.2.26]
sina (6506572): E3 ubiquitin-protein ligase sina [K04506; EC 2.3.2.27]
ari-1 (6503033): potential E3 ubiquitin-protein ligase ariadne-1 [K11968; EC 2.3.2.31]
Marf (6502113): transmembrane GTPase Marf isoform X2 [K06030; EC 3.6.5.-]
Miro (6500750): mitochondrial Rho GTPase isoform X1 [K07870; EC 3.6.5.-]
RpL40 (6497866): ubiquitin-60S ribosomal protein L40 [K02927]
RpS27A (6498588): ubiquitin-40S ribosomal protein S27a [K02977]
6493127: polyubiquitin-C [K08770]
6503011: polyubiquitin-C [K08770]
IKKepsilon (6498161): serine/threonine-protein kinase TBK1 [K05410; EC 2.7.11.10]
Atg8a (6503516): gamma-aminobutyric acid receptor-associated protein [K08341]
6505784: gamma-aminobutyric acid receptor-associated protein [K08341]
Atg6 (6500747): beclin-1-like protein [K08334]
Usp8 (6505802): ubiquitin carboxyl-terminal hydrolase 8 isoform X1 [K11839; EC 3.4.19.12]
Usp30 (6503749): ubiquitin carboxyl-terminal hydrolase 30 homolog [K11851; EC 3.4.19.12]
Pgam5 (6503762): serine/threonine-protein phosphatase Pgam5, mitochondrial isoform X1 [K15637; EC 3.1.3.16]
CkIIalpha (6493877): casein kinase II subunit alpha [K03097; EC 2.7.11.1]
CkIIbeta2 (6495111): casein kinase II subunit beta' [K03115]
CkIIbeta (6503142): casein kinase II subunit beta isoform X4 [K03115]
Src64B (6507355): tyrosine-protein kinase Src64B [K05704; EC 2.7.10.2]
6496953: FUN14 domain-containing protein 2 [K17986]
BNIP3 (6506760): uncharacterized protein LOC6506760 isoform X1 [K15464]
6495783: peptidyl-prolyl cis-trans isomerase FKBP8 [K09574; EC 5.2.1.8]
6495479: SAM50-like protein CG7639 [K07277]
Phb2 (6493983): prohibitin-2 isoform X1 [K17081]
6493704: metaxin-2 [K17776]
6499331: metaxin-1 homolog isoform X1 [K17776]
PEK (6500493): eukaryotic translation initiation factor 2-alpha kinase isoform X1 [K08860; EC 2.7.11.1]
eIF2alpha (6502134): eukaryotic translation initiation factor 2 subunit 1 [K03237]
bsk (6496954): stress-activated protein kinase JNK isoform X1 [K04440; EC 2.7.11.24]
Jra (6494876): transcription factor AP-1 [K04448]
Ras85D (6498854): ras-like protein 1 [K07827]
Ras64B (6493423): ras-like protein 2 [K07830]
foxo (6499030): forkhead box protein O [K09408]
Rabex-5 (6507080): rab5 GDP/GTP exchange factor [K20131]
6498093: ras-related protein Rab-5B [K07888, K07889]
Mon1 (6506159): vacuolar fusion protein MON1 homolog A [K20195]
Ccz1 (6493128): vacuolar fusion protein CCZ1 homolog [K27045]
6499820: ras-related protein Rab-7a [K07897; EC 3.6.5.2]
Tbc1d15-17 (6503426): small G protein signaling modulator 1 [K20168]
Atg9 (6492914): autophagy-related protein 9A [K17907]
Opa1 (6495742): dynamin-like 120 kDa protein, mitochondrial isoform X1 [K17079; EC 3.6.5.5]
TER94 (6494000): transitional endoplasmic reticulum ATPase TER94 isoform X3 [K13525]

[Compounds on the reference map, across all species]
GDP; GTP

[Related pathways]
Autophagy - animal
